CTP biosynthesis via de novo pathway in Thermomonas hydrothermalis

Class: Pyrimidine metabolism. Proteins placed by automatic annotation (unreviewed entries).

Sub-pathway: UDP from UMP (UMPK route)
Step 1 of 1: UMP kinase (EC 2.7.4.22). Genes: pyrH (SAMN02745204_00879, A0A1M4V9G4)
  UMP + ATP = UDP + ADP [RHEA:24400]

Sub-pathway: CTP from UDP
Step 2 of 2: CTP synthase (glutamine hydrolyzing) (EC 6.3.4.2). Genes: pyrG (SAMN02745204_00039, A0A1M4S512)
  UTP + L-glutamine + ATP + H2O = CTP + L-glutamate + ADP + phosphate + 2 H(+) [RHEA:26426]
  L-glutamine + H2O = L-glutamate + NH4(+) [RHEA:15889]
  UTP + NH4(+) + ATP = CTP + ADP + phosphate + 2 H(+) [RHEA:16597]
